Pantothenate biosynthesis I

Organism: Oryza officinalis
Source: Plant Reactome R-OOF-1119496; GO: pantothenate biosynthetic process (GO:0015940)

Inferred computationally, by protein orthology, from the curated rice pathway; names of forms and residue numbers follow that pathway's proteins.

Part of: Cofactor biosyntheses

Steps in order:

Step 1. Branched-chain amino acid aminotransferase
2OG + L-Val → KIV + L-Glu
Location: cytosol
Enzyme or catalyst: Homologues of aminotransferase domain containing protein (LOC_OS04G47190.1), branched-chain-amino-acid:2-oxoglutarate transaminase activity (EC 2.6.1.42)
Where:
  2OG = 2-oxoglutarate(2-)
  L-Val = L-valine zwitterion
  KIV = 3-methyl-2-oxobutanoate
  L-Glu = L-glutamate(1-)
  Homologues of aminotransferase domain containing protein (LOC_OS04G47190.1) = any of OfLcomp17349_c0_seq1, OfLcomp17349_c0_seq2, OfLcomp17349_c0_seq4, OfLcomp12336_c0_seq2, OfLcomp12336_c0_seq1, OfLcomp17349_c0_seq3
Follows, from another pathway: dihydroxy-acid dehydratase (in Valine biosynthesis)
Next: step 2

Step 2. 3-methyl-2-oxobutanoate hydroxymethyltransferase
5,10-methylene-THF + KIV + H2O → 2-dehydropantoate + THF
Location: cytosol
Enzyme or catalyst: OfLcomp14234_c0_seq1, 3-methyl-2-oxobutanoate hydroxymethyltransferase activity (EC 2.1.2.11)
Where:
  5,10-methylene-THF = (6R)-5,10-methylenetetrahydrofolic acid
  2-dehydropantoate = 2-dehydropantoic acid
  THF = (6S)-5,6,7,8-tetrahydrofolate(2-)
Next: step 3

Step 3. 2-dehydropantoate 2-reductase
2-dehydropantoate + NADPH + H+ → L-pantoate + NADP+
Location: cytosol
Enzyme or catalyst: Homologues of glycerol-3-phosphate dehydrogenase (LOC_OS07G12640.1), 2-dehydropantoate 2-reductase activity (EC 1.1.1.169)
Where:
  L-pantoate = (R)-pantoate
  Homologues of glycerol-3-phosphate dehydrogenase (LOC_OS07G12640.1) = any of OfLcomp14543_c0_seq1, OfLcomp14543_c0_seq3, OfLcomp14543_c0_seq4
Next: step 4

Step 4. Pantoate--beta-alanine ligase
L-pantoate + b-Ala + ATP → PanK + PPi + AMP
Location: cytosol
Enzyme or catalyst: Homologues of pantoate--beta-alanine ligase (LOC_OS03G63490.1), pantoate-beta-alanine ligase activity (EC 6.3.2.1)
Where:
  b-Ala = beta-alanine zwitterion
  PanK = (R)-pantothenate
  Homologues of pantoate--beta-alanine ligase (LOC_OS03G63490.1) = any of OfLcomp14473_c0_seq1, OfLcomp14473_c0_seq2
Leads on, in another pathway, to: Pantothenate kinase (in Pantothenate and coenzyme A biosynthesis III)

Participating genes (12): OfLcomp12336_c0_seq1, OfLcomp12336_c0_seq2, OfLcomp14234_c0_seq1, OfLcomp14473_c0_seq1, OfLcomp14473_c0_seq2, OfLcomp14543_c0_seq1, OfLcomp14543_c0_seq3, OfLcomp14543_c0_seq4, OfLcomp17349_c0_seq1, OfLcomp17349_c0_seq2, OfLcomp17349_c0_seq3, OfLcomp17349_c0_seq4